L-threonine degradation via oxydo-reductase pathway in Paraflavitalea soli

Class: Amino-acid degradation. Proteins placed by automatic annotation (unreviewed entries).

Sub-pathway: glycine from L-threonine
Step 2 of 2: glycine C-acetyltransferase (EC 2.3.1.29). Genes: kbl (D3H65_24925, A0A3B7MUW8)
  glycine + acetyl-CoA = (2S)-2-amino-3-oxobutanoate + CoA [RHEA:20736]
